Mureine biosynthesis in Candidatus Paracaedibacteraceae bacterium Lake Konstanz

Genome GCA_014896945.1 (Alphaproteobacteria); 10 of 11 orthologous groups present.

- MurA, UDP-N-acetylglucosamine enolpyruvyl transferase (COG0766; EC 2.5.1.7): CPBP_00495 (QOL19729.1, 420 aa)
  phosphoenolpyruvate + UDP-N-acetyl-alpha-D-glucosamine = UDP-N-acetyl-3-O-(1-carboxyvinyl)-alpha-D-glucosamine + phosphate
- MurB, UDP-N-acetylmuramate dehydrogenase (COG0812; 1.3.1.98): CPBP_01104 (QOL20314.1, 319 aa)
  UDP-N-acetyl-alpha-D-muramate + NADP(+) = UDP-N-acetyl-3-O-(1-carboxyvinyl)-alpha-D-glucosamine + NADPH + H(+)
- MurC, UDP-N-acetylmuramate-alanine ligase (COG0773; EC 6.3.2.8): CPBP_01241 (QOL20447.1, 475 aa)
  UDP-N-acetyl-alpha-D-muramate + L-alanine + ATP = UDP-N-acetyl-alpha-D-muramoyl-L-alanine + ADP + phosphate + H(+)
- MurD, UDP-N-acetylmuramoylalanine-D-glutamate ligase (COG0771; EC 6.3.2.9): CPBP_01238 (QOL20444.1, 450 aa)
  UDP-N-acetyl-alpha-D-muramoyl-L-alanine + D-glutamate + ATP = UDP-N-acetyl-alpha-D-muramoyl-L-alanyl-D-glutamate + ADP + phosphate + H(+)
- MurE, UDP-N-acetylmuramyl tripeptide synthase (COG0769; EC 6.3.2.13): CPBP_00462 (QOL19697.1, 507 aa)
  UDP-N-acetyl-alpha-D-muramoyl-L-alanyl-D-glutamate + meso-2,6-diaminopimelate + ATP = UDP-N-acetyl-alpha-D-muramoyl-L-alanyl-gamma-D-glutamyl-meso-2,6-diaminopimelate + ADP + phosphate + H(+)
- MurF, UDP-N-acetylmuramyl pentapeptide synthase (COG0770; EC 6.3.2.10): CPBP_00461 (QOL19696.1, 470 aa)
  UDP-N-acetyl-alpha-D-muramoyl-L-alanyl-gamma-D-glutamyl-L-lysine + D-alanyl-D-alanine + ATP = UDP-N-acetyl-alpha-D-muramoyl-L-alanyl-gamma-D-glutamyl-L-lysyl-D-alanyl-D-alanine + ADP + phosphate + H(+)
- Rfe, UDP-N-acetylmuramyl pentapeptide phosphotransferase/UDP-N-acetylglucosamine-1-phosphate transferase (COG0472; EC 2.7.8.13): CPBP_01237 (QOL20443.1, 339 aa)
  UDP-N-acetyl-alpha-D-muramoyl-L-alanyl-gamma-D-glutamyl-L-lysyl-D-alanyl-D-alanine + di-trans,octa-cis-undecaprenyl phosphate = Mur2Ac(oyl-L-Ala-gamma-D-Glu-L-Lys-D-Ala-D-Ala)-di-trans,octa-cis-undecaprenyl diphosphate + UMP
- MurG, UDP-N-acetylglucosamine:LPS N-acetylglucosamine transferase (COG0707; EC 2.4.1.227): CPBP_01240 (QOL20446.1, 363 aa)
  Mur2Ac(oyl-L-Ala-gamma-D-Glu-L-Lys-D-Ala-D-Ala)-di-trans,octa-cis-undecaprenyl diphosphate + UDP-N-acetyl-alpha-D-glucosamine = beta-D-GlcNAc-(1->4)-Mur2Ac(oyl-L-Ala-gamma-D-Glu-L-Lys-D-Ala-D-Ala)-di-trans,octa-cis-undecaprenyl diphosphate + UDP + H(+)
- DdlA, D-alanine-D-alanine ligase (COG1181; EC 6.3.2.4): CPBP_00272 (QOL19510.1, 364 aa)
  2 D-alanine + ATP = D-alanyl-D-alanine + ADP + phosphate + H(+)
- Alr, Alanine racemase (COG0787; EC 5.1.1.1): CPBP_00917 (QOL20136.1, 387 aa)
  L-alanine = D-alanine
Not found in this genome: MurI (COG0796)
